L-alanine degradation via transaminase pathway in Nilaparvata lugens

Class: Amino-acid degradation. Proteins placed by automatic annotation (unreviewed entries).

Sub-pathway: pyruvate from L-alanine
Step 1 of 1: alanine transaminase (EC 2.6.1.2). Genes: R9QYV7, A0A1I9WLI3, A0A1S6KZB9, A0A1S6KZD6
  L-alanine + 2-oxoglutarate = pyruvate + L-glutamate [RHEA:19453]
